Pathway: Sulfur relay system - Desulfotomaculum nigrificans
KEGG pathway dca04122
Organism: Desulfotomaculum nigrificans (Prokaryotes > Bacteria > Clostridia > Desulfotomaculum)
Derived from the reference map by orthology, which does not show that the pathway is active here.
Only part of this genome's gene assignments is listed here.
Class: Genetic Information Processing > Folding, sorting and degradation

[Interactions and regulation (reference wiring, genes placed by orthology)]
Desca_2238 [iscS] activates Desca_0926 [TST].
Desca_2238 [iscS] activates Desca_1656 [moeB].

[Genes]
Desca_2236: tRNA-specific 2-thiouridylase mnmA [K00566; EC 2.8.1.13]
Desca_0926: Rhodanese-like protein [K01011; EC 2.8.1.1, 2.8.1.2]
Desca_0063: thiamine biosynthesis protein ThiF [K03148; EC 2.7.7.73]
Desca_1658: molybdenum cofactor biosynthesis protein C [K03637; EC 4.6.1.17]
Desca_1659: molybdenum cofactor biosynthesis protein A [K03639; EC 4.1.99.22]
Desca_0479: molybdenum cofactor synthesis domain protein [K03831; EC 2.7.7.75]
Desca_2238: cysteine desulfurase NifS [K04487; EC 2.8.1.7]
Desca_1656: molybdopterin-guanine dinucleotide biosynthesis protein B [K21029; EC 2.7.7.80]
